# Propanoate metabolism - Pontibacillus sp. HMF3514
KEGG pathway pof00640
Organism: Pontibacillus sp. HMF3514 (Prokaryotes > Bacteria > Bacilli > Pontibacillus)
The steps and any description are KEGG's general ones. This genome's genes are matched to them by orthology.
Class: Metabolism > Carbohydrate metabolism

Propanoyl-CoA metabolism, propanoyl-CoA => succinyl-CoA (module M00741, partly present)
Step 1: Propanoyl-CoA => (S)-Methylmalonyl-CoA. ATP + Propanoyl-CoA + HCO3- <=> ADP + Orthophosphate + (S)-Methylmalonyl-CoA (R01859, EC 6.4.1.3). Catalysed by propionyl-CoA carboxylase beta subunit: GS400_11720.
Step 2: (S)-Methylmalonyl-CoA <=> (R)-Methylmalonyl-CoA. (R)-Methylmalonyl-CoA <=> (S)-Methylmalonyl-CoA (R02765, EC 5.1.99.1). Catalysed by methylmalonyl-CoA/ethylmalonyl-CoA epimerase: GS400_10195.
Step 3: (R)-Methylmalonyl-CoA <=> Succinyl-CoA (R00833, EC 5.4.99.2). Catalysed by methylmalonyl-CoA mutase, N-terminal domain: GS400_11730; methylmalonyl-CoA mutase, C-terminal domain: mce (GS400_11725).

Further reactions
Propanoyl-CoA <=> Propenoyl-CoA. Electron-transferring flavoprotein + Propanoyl-CoA <=> Reduced electron-transferring flavoprotein + Propenoyl-CoA (R04432, EC 1.3.8.1). Catalysed by butyryl-CoA dehydrogenase: GS400_18330.
Propenoyl-CoA <=> 3-Hydroxypropionyl-CoA. 3-Hydroxypropionyl-CoA <=> Propenoyl-CoA + H2O (R03045, EC 4.2.1.17). Catalysed by enoyl-CoA hydratase: GS400_12180.
3-Oxopropanoate => Acetyl-CoA. 3-Oxopropanoate + CoA + NAD+ <=> Acetyl-CoA + CO2 + NADH + H+ (R00705, EC 1.2.1.18, 1.2.1.27). Catalysed by malonate-semialdehyde dehydrogenase (acetylating) / methylmalonate-semialdehyde dehydrogenase: mmsA (GS400_06465).
3-Oxopropanoate => Acetyl-CoA. 3-Oxopropanoate + CoA + NADP+ <=> Acetyl-CoA + CO2 + NADPH + H+ (R00706, EC 1.2.1.18). Catalysed by malonate-semialdehyde dehydrogenase (acetylating) / methylmalonate-semialdehyde dehydrogenase: mmsA.
Oxaloacetate + Propanoyl-CoA <=> 2-Methylcitrate. 2-Methylcitrate + CoA <=> Propanoyl-CoA + Oxaloacetate + H2O (R00931, EC 2.3.3.5). Catalysed by 2-methylcitrate synthase: citZ (GS400_14900).
(Z)-But-2-ene-1,2,3-tricarboxylate <=> (2S,3R)-3-Hydroxybutane-1,2,3-tricarboxylate. (2S,3R)-3-Hydroxybutane-1,2,3-tricarboxylate <=> (Z)-But-2-ene-1,2,3-tricarboxylate + H2O (R04425, EC 4.2.1.99). Catalysed by aconitate hydratase A / 2-methylisocitrate dehydratase: acnA (GS400_09785).
(2S,3R)-3-Hydroxybutane-1,2,3-tricarboxylate <=> Succinate. (2S,3R)-3-Hydroxybutane-1,2,3-tricarboxylate <=> Pyruvate + Succinate (R00409, EC 4.1.3.30). Catalysed by isocitrate/methylisocitrate lyase: aceA (GS400_02085).
Propanoyl-CoA <=> Propionyladenylate. Propionyladenylate + CoA <=> AMP + Propanoyl-CoA (R00926, EC 6.2.1.1). Catalysed by acetyl-CoA synthetase: acsA (GS400_00150), GS400_03010, GS400_09960.
Propionyladenylate <=> Propanoate. ATP + Propanoate <=> Diphosphate + Propionyladenylate (R01354, EC 6.2.1.1). Catalysed by acetyl-CoA synthetase: acsA, GS400_03010, GS400_09960.
Propanoyl phosphate <=> Propanoyl-CoA. Propanoyl-CoA + Orthophosphate <=> Propanoyl phosphate + CoA (R00921, EC 2.3.1.8). Catalysed by phosphate acetyltransferase: pta (GS400_18445).
2-Oxobutanoate <=> Propanoyl-CoA. 2-Oxobutanoate + CoA <=> Propanoyl-CoA + Formate (R06987, EC 2.3.1.54). Catalysed by formate C-acetyltransferase: pflB (GS400_02190).
Thiamin diphosphate + 2-Oxobutanoate => 2-(alpha-Hydroxypropyl)thiamine diphosphate. 2-Oxobutanoate + Thiamin diphosphate <=> 2-(alpha-Hydroxypropyl)thiamine diphosphate + CO2 (R10996, EC 1.2.4.4). Catalysed by 2-oxoisovalerate dehydrogenase E1 component subunit alpha: pdhA (GS400_11780), GS400_13035; 2-oxoisovalerate dehydrogenase E1 component subunit beta: GS400_11775, GS400_13030.
2-(alpha-Hydroxypropyl)thiamine diphosphate + Enzyme N6-(lipoyl)lysine <=> Enzyme N6-(S-propyldihydrolipoyl)lysine + Thiamin diphosphate (R10997, EC 1.2.4.4). Catalysed by 2-oxoisovalerate dehydrogenase E1 component subunit alpha: pdhA, GS400_13035; 2-oxoisovalerate dehydrogenase E1 component subunit beta: GS400_11775, GS400_13030.
Enzyme N6-(S-propyldihydrolipoyl)lysine => Enzyme N6-(dihydrolipoyl)lysine + Propanoyl-CoA. Propanoyl-CoA + Enzyme N6-(dihydrolipoyl)lysine <=> CoA + Enzyme N6-(S-propyldihydrolipoyl)lysine (R10998, EC 2.3.1.168). Catalysed by 2-oxoisovalerate dehydrogenase E2 component (dihydrolipoyl transacylase): GS400_11770, GS400_13025.
Enzyme N6-(dihydrolipoyl)lysine => Enzyme N6-(lipoyl)lysine. Enzyme N6-(dihydrolipoyl)lysine + NAD+ <=> Enzyme N6-(lipoyl)lysine + NADH + H+ (R07618, EC 1.8.1.4). Catalysed by dihydrolipoyl dehydrogenase: lpdA (GS400_08325), lpdA (GS400_11765), lpdA (GS400_13040).
Propanoate <=> Propanoyl phosphate. ATP + Propanoate <=> ADP + Propanoyl phosphate (R01353, EC 2.7.2.1). Catalysed by acetate kinase: GS400_15070.
Propenoyl-CoA => Propanoyl-CoA. Propanoyl-CoA + NADP+ <=> Propenoyl-CoA + NADPH + H+ (R00919, EC 1.3.1.-). Catalysed by acrylyl-CoA reductase (NADPH): GS400_15695.
Acetyl-CoA => Malonyl-CoA. ATP + Acetyl-CoA + HCO3- <=> ADP + Orthophosphate + Malonyl-CoA (R00742, EC 6.4.1.2). Catalysed by acetyl-CoA carboxylase, biotin carboxylase subunit: GS400_09920, accC (GS400_13155); acetyl-CoA carboxylase carboxyl transferase subunit alpha: accA (GS400_14925); acetyl-CoA carboxylase carboxyl transferase subunit beta: GS400_14930; acetyl-CoA carboxylase biotin carboxyl carrier protein: GS400_09925, accB (GS400_13160).
(S)-Methylmalonate semialdehyde => Propanoyl-CoA. (S)-Methylmalonate semialdehyde + CoA + NAD+ <=> Propanoyl-CoA + CO2 + NADH + H+ (R00935, EC 1.2.1.27). Catalysed by malonate-semialdehyde dehydrogenase (acetylating) / methylmalonate-semialdehyde dehydrogenase: mmsA.
Succinate <=> Succinyl-CoA. ATP + Succinate + CoA <=> ADP + Orthophosphate + Succinyl-CoA (R00405, EC 6.2.1.5). Catalysed by succinyl-CoA synthetase alpha subunit: sucD (GS400_09105); succinyl-CoA synthetase beta subunit: sucC (GS400_09100).
2-Hydroxybutanoic acid <=> 2-Oxobutanoate. 2-Hydroxybutanoic acid + NAD+ <=> 2-Oxobutanoate + NADH + H+ (R01000, EC 1.1.1.27). Catalysed by L-lactate dehydrogenase: GS400_03690.
Glycerone phosphate => Methylglyoxal. Glycerone phosphate <=> Methylglyoxal + Orthophosphate (R01016, EC 4.2.3.3). Catalysed by methylglyoxal synthase: mgsA (GS400_10865).
(S)-Lactaldehyde <=> Methylglyoxal. (S)-Lactaldehyde + NADP+ <=> Methylglyoxal + NADPH + H+ (R02260, EC 1.1.1.283). Catalysed by methylglyoxal/glyoxal reductase: GS400_03780.
